A KEGG organism pathway
Organism: Chenggangzhangella methanolivorans (Prokaryotes > Bacteria > Alphaproteobacteria > Chenggangzhangella)
The steps and any description are KEGG's general ones. This genome's genes are matched to them by orthology.
Only part of this genome's gene assignments is listed here.

[Reactions]
- Trinitrotoluene => 4-Hydroxylamino-2,6-dinitrotoluene. Trinitrotoluene + 2 NADPH + 2 H+ <=> 4-Hydroxylamino-2,6-dinitrotoluene + 2 NADP+ + H2O (R08014, EC 1.-.-.-). Catalysed by N-ethylmaleimide reductase: K6K41_26620.
- Trinitrotoluene => 4-Hydroxylamino-2,6-dinitrotoluene. Trinitrotoluene + 2 NADH + 2 H+ <=> 4-Hydroxylamino-2,6-dinitrotoluene + 2 NAD+ + H2O (R08017, EC 1.-.-.-). Catalysed by N-ethylmaleimide reductase: K6K41_26620.
- Trinitrotoluene => 2-Hydroxylamino-4,6-dinitrotoluene. Trinitrotoluene + 2 NADH + 2 H+ <=> 2-Hydroxylamino-4,6-dinitrotoluene + 2 NAD+ + H2O (R08042, EC 1.-.-.-). Catalysed by N-ethylmaleimide reductase: K6K41_26620.

Name of this pathway: Nitrotoluene degradation - Chenggangzhangella methanolivorans
KEGG pathway cmet00633
Class: Metabolism > Xenobiotics biodegradation and metabolism
